Organism: Noviluteimonas gilva. Proteins placed by automatic annotation (unreviewed entries).

Member: phosphoenolpyruvate carboxykinase (GTP) (EC 4.1.1.32). Genes: pckG (GN331_00635, A0A7C9HK99)
  oxaloacetate + GTP = phosphoenolpyruvate + GDP + CO2 [RHEA:10388]
Member: pyruvate, water dikinase (EC 2.7.9.2). Genes: ppsA (GN331_11660, A0A7C9LHF5)
  pyruvate + ATP + H2O = phosphoenolpyruvate + AMP + phosphate + 2 H(+) [RHEA:11364]
Member: glucose-6-phosphate isomerase (EC 5.3.1.9). Genes: pgi (GN331_12820, A0A7C9M2J1)
  alpha-D-glucose 6-phosphate = beta-D-fructose 6-phosphate [RHEA:11816]
Member: triose-phosphate isomerase (EC 5.3.1.1). Genes: tpiA (GN331_12620, A0A7C9M2G7)
  D-glyceraldehyde 3-phosphate = dihydroxyacetone phosphate [RHEA:18585]

Pathway: gluconeogenesis (carbohydrate biosynthesis) in Noviluteimonas gilva.
